Carbohydrates and related molecules in Desulfovibrio alkalitolerans DSM 16529
Subsystem of EMBL GEMs Desulfovibrio alkalitolerans DSM 16529, a genome-scale metabolic model of Desulfovibrio alkalitolerans DSM 16529. It holds 3 reactions and 1 gene.
The model file names no subsystems; reactions are grouped by the subsystem or pathway that their identifiers have in BiGG, VMH, KEGG or MetaCyc, so a group may be only a fragment of its pathway.

1. Glyoxalate carboligase (GLXCBL), EC 4.1.1.47
   2 Glyoxylate + H+ => CO2 + 2 Hydroxy 3 oxopropanoate  (cytosol)

2. 2 hydroxy 3 oxopropionate reductase  NAD (HOXPRx), EC 1.1.1, 1.1.1.60
   (R)-Glycerate + NAD+ <=> H+ + NADH + 2 Hydroxy 3 oxopropanoate  (cytosol)
   Genes: WP_020885753.1

3. Methyl cis aconitase (MCA)
   2-Methylcitrate <=> Methylisocitrate  (cytosol)